Pathway: Lysine degradation - Nonomuraea coxensis
KEGG pathway ncx00310
Organism: Nonomuraea coxensis (Prokaryotes > Bacteria > Actinomycetota > Nonomuraea)
The steps and any description are KEGG's general ones. This genome's genes are matched to them by orthology.
Class: Metabolism > Amino acid metabolism

## Reactions
- 5-Aminopentanoate <=> 5-Oxopentanoate. 5-Aminopentanoate + 2-Oxoglutarate <=> 5-Oxopentanoate + L-Glutamate (R02274, EC 2.6.1.48). Catalysed by 4-aminobutyrate aminotransferase / (S)-3-amino-2-methylpropionate transaminase / 5-aminovalerate transaminase: davT (Nocox_09290).
- 5-Oxopentanoate <=> Glutarate. 5-Oxopentanoate + NAD+ + H2O <=> Glutarate + NADH + H+ (R02401, EC 1.2.1.20). Catalysed by succinate-semialdehyde dehydrogenase / glutarate-semialdehyde dehydrogenase: gabD1 (Nocox_04645).
- (S)-2-Hydroxyglutarate => 2-Oxoglutarate. (S)-2-Hydroxyglutarate + Quinone <=> 2-Oxoglutarate + Hydroquinone (R12217, EC 1.1.5.13). Catalysed by (S)-2-hydroxyglutarate dehydrogenase: lhgO2 (Nocox_38940).
- Glutaryl-CoA => Crotonoyl-CoA. Glutaryl-CoA + Electron-transferring flavoprotein <=> Crotonoyl-CoA + Reduced electron-transferring flavoprotein + CO2 (R02488, EC 1.3.8.6). Catalysed by glutaryl-CoA dehydrogenase: mmgC17 (Nocox_32670), mmgC19 (Nocox_39640).
- Crotonoyl-CoA => (S)-3-Hydroxybutanoyl-CoA. (S)-3-Hydroxybutanoyl-CoA <=> Crotonoyl-CoA + H2O (R03026, EC 4.2.1.17). Catalysed by enoyl-CoA hydratase: echA5 (Nocox_35370), paaF3 (Nocox_36230).
- Acetoacetyl-CoA => Acetyl-CoA. 2 Acetyl-CoA <=> CoA + Acetoacetyl-CoA (R00238, EC 2.3.1.9). Catalysed by acetyl-CoA C-acetyltransferase: Nocox_06580, caiD3 (Nocox_06960), Nocox_08125, bktB (Nocox_20975), Nocox_20985, yhfS (Nocox_23425), Nocox_35865, fadA2 (Nocox_37370).
- L-2-Aminoadipate 6-semialdehyde <=> L-2-Aminoadipate (R13037). Catalysed by L-aminoadipate-semialdehyde dehydrogenase: gabD2 (Nocox_12215).
- [Dihydrolipoyllysine-residue succinyltransferase] S-glutaryldihydrolipoyllysine => Glutaryl-CoA. Glutaryl-CoA + Enzyme N6-(dihydrolipoyl)lysine <=> CoA + [Dihydrolipoyllysine-residue succinyltransferase] S-glutaryldihydrolipoyllysine (R02571, EC 2.3.1.61). Catalysed by 2-oxoglutarate dehydrogenase E2 component (dihydrolipoamide succinyltransferase): aceF2 (Nocox_26430).
- Enzyme N6-(dihydrolipoyl)lysine => Enzyme N6-(lipoyl)lysine. Enzyme N6-(dihydrolipoyl)lysine + NAD+ <=> Enzyme N6-(lipoyl)lysine + NADH + H+ (R07618, EC 1.8.1.4). Catalysed by dihydrolipoyl dehydrogenase: pdhD (Nocox_14470), lpdC (Nocox_39505).
- 4-Trimethylammoniobutanal => 4-Trimethylammoniobutanoate. 4-Trimethylammoniobutanal + NAD+ + H2O <=> 4-Trimethylammoniobutanoate + NADH + H+ (R03283, EC 1.2.1.3). Catalysed by aldehyde dehydrogenase (NAD+): aldA1 (Nocox_02980), betB2 (Nocox_11400), ald3 (Nocox_32165), geoB (Nocox_34785).
